Pathway: Glutathione metabolism - Rothia aeria
KEGG pathway raj00480
Organism: Rothia aeria (Prokaryotes > Bacteria > Actinomycetota > Rothia)
Derived from the reference map by orthology, which does not show that the pathway is active here.
Class: Metabolism > Metabolism of other amino acids

## Reactions
- L-Glutamate => gamma-L-Glutamyl-L-cysteine. ATP + L-Glutamate + L-Cysteine <=> ADP + Orthophosphate + gamma-L-Glutamyl-L-cysteine (R00894, EC 6.3.2.2). Catalysed by glutamate---cysteine ligase / carboxylate-amine ligase: RA11412_2508.
- Cys-Gly => Glycine + L-Cysteine. Cys-Gly + H2O <=> L-Cysteine + Glycine (R00899, EC 3.4.11.1, 3.4.11.2). Catalysed by leucyl aminopeptidase: RA11412_2232; aminopeptidase N: RA11412_1789, RA11412_2050.
- R-S-Cysteinylglycine => S-Substituted L-cysteine + Glycine. R-S-Cysteinylglycine + H2O <=> S-Substituted L-cysteine + Glycine (R04951, EC 3.4.11.1, 3.4.11.2). Catalysed by leucyl aminopeptidase: RA11412_2232; aminopeptidase N: RA11412_1789, RA11412_2050.
- NADP+ => NADPH. 6-Phospho-D-gluconate + NADP+ <=> D-Ribulose 5-phosphate + CO2 + NADPH + H+ (R01528, EC 1.1.1.44). Catalysed by 6-phosphogluconate dehydrogenase: RA11412_2127.
- NADP+ => NADPH. beta-D-Glucose 6-phosphate + NADP+ <=> D-Glucono-1,5-lactone 6-phosphate + NADPH + H+ (R02736, EC 1.1.1.363, 1.1.1.49). Catalysed by glucose-6-phosphate 1-dehydrogenase: RA11412_1745.
